Organism: Alistipes indistinctus YIT 12060
Category: Metabolite Pathway / Metabolic
Propagated by homology from SMP0002117

## Reactions among these elements
1. β-D-xylopyranose <=> D-Xylulose; enzyme: xylose isomerase

## Compounds and other labels in the diagram
Adenosine diphosphate; Adenosine triphosphate; D-Xylulose; Hydrogen Ion; Phosphate; Xylulose 5-phosphate; β-D-xylopyranose

## Summary
Escherichia coli can utilize D-xylose as the sole source of carbon and energy for the cell. A low-affinity proton motive force or a high-affinity ATP-driven (ABC) transport system brings unphosphorylated D-xylose into the cell. Following entry, D-xylose is converted to D-xylulose by an isomerase and then converted to the pentose phosphate pathway intermediate, D-xylulose 5-phosphate via a kinase. D-xylulose 5-phosphate can then enter pathways of metabolism to meet the cells needs.

Pathway: Xylose Degradation I (SMP0332032, PW337731)